Cellular respiration > tricarboxylic acid cycle > succinate dehydrogenase complex > assembly > flavinylation factor (SDHAF2)
Arabidopsis thaliana, MapMan bin assignment (MapMan store resource 532)

Identifier: 2.3.6.2.1
Parent bin: Cellular respiration > tricarboxylic acid cycle > succinate dehydrogenase complex > assembly

Genes assigned to this bin (1):
- SDHAF2 (succinate dehydrogenase assembly factor)
